FMN biosynthesis in Aliidiomarina haloalkalitolerans

Class: Cofactor biosynthesis. Proteins placed by automatic annotation (unreviewed entries).

Sub-pathway: FMN from riboflavin (ATP route)
Step 1 of 1: riboflavin kinase (EC 2.7.1.26); FAD synthase (EC 2.7.7.2). Genes: CWE06_11295 (A0A432VPZ2)
  riboflavin + ATP = FMN + ADP + H(+) [RHEA:14357]
  FMN + ATP + H(+) = FAD + diphosphate [RHEA:17237]
